A KEGG organism pathway
Organism: Serratia nematodiphila (Prokaryotes > Bacteria > Enterobacteria > Serratia)
The steps and any description are KEGG's general ones. This genome's genes are matched to them by orthology.

Reactions
3-Oxo-OPC8-CoA => OPC6-CoA. OPC6-CoA + Acetyl-CoA <=> CoA + 3-Oxo-OPC8-CoA (R07891, EC 2.3.1.16). Catalysed by acetyl-CoA acyltransferase: fadA (NLX84_01025), fadI (NLX84_17480).
3-Oxo-OPC6-CoA => OPC4-CoA. OPC4-CoA + Acetyl-CoA <=> CoA + 3-Oxo-OPC6-CoA (R07895, EC 2.3.1.16). Catalysed by acetyl-CoA acyltransferase: fadA, fadI.
3-Oxo-OPC4-CoA => (+)-7-Isojasmonic acid CoA. (+)-7-Isojasmonic acid CoA + Acetyl-CoA <=> CoA + 3-Oxo-OPC4-CoA (R07899, EC 2.3.1.16). Catalysed by acetyl-CoA acyltransferase: fadA, fadI.
Phosphatidylcholine => (9Z,12Z,15Z)-Octadecatrienoic acid. Phosphatidylcholine + H2O <=> 1-Acyl-sn-glycero-3-phosphocholine + (9Z,12Z,15Z)-Octadecatrienoic acid (R07859, EC 3.1.1.4). Catalysed by phospholipase A1/A2: pldA (NLX84_00715).
Phosphatidylcholine => (9Z,12Z,15Z)-Octadecatrienoic acid. Phosphatidylcholine + H2O <=> 2-Acyl-sn-glycero-3-phosphocholine + (9Z,12Z,15Z)-Octadecatrienoic acid (R07860, EC 3.1.1.32). Catalysed by phospholipase A1/A2: pldA.

Name of this pathway: alpha-Linolenic acid metabolism - Serratia nematodiphila
KEGG pathway snem00592
Class: Metabolism > Lipid metabolism
